Organism: Marisediminitalea lipolytica. Proteins placed by automatic annotation (unreviewed entries).

Sub-pathway: phosphatidylglycerol from CDP-diacylglycerol
Step 2 of 2: phosphatidylglycerophosphatase (EC 3.1.3.27). Genes: BFC17_04835 (A0A1E8F9A1)
  a 1,2-diacyl-sn-glycero-3-phospho-(1'-sn-glycero-3'-phosphate) + H2O = a 1,2-diacyl-sn-glycero-3-phospho-(1'-sn-glycerol) + phosphate [RHEA:33751]

Pathway: phosphatidylglycerol biosynthesis (phospholipid metabolism) in Marisediminitalea lipolytica.
